A KEGG organism pathway
Organism: Aurantimicrobium photophilum (Prokaryotes > Bacteria > Actinomycetota > Aurantimicrobium)
Derived from the reference map by orthology, which does not show that the pathway is active here.

[Reactions]
- Malonyl-[acp] methyl ester => 3-Ketoglutaryl-[acp] methyl ester. Malonyl-[acp] methyl ester + Malonyl-[acyl-carrier protein] <=> 3-Ketoglutaryl-[acp] methyl ester + CO2 + Acyl-carrier protein (R10115, EC 2.3.1.179). Catalysed by 3-oxoacyl-[acyl-carrier-protein] synthase II: AURMO_00720.
- 3-Ketoglutaryl-[acp] methyl ester => 3-Hydroxyglutaryl-[acp] methyl ester. 3-Ketoglutaryl-[acp] methyl ester + NADPH + H+ <=> 3-Hydroxyglutaryl-[acp] methyl ester + NADP+ (R10116, EC 1.1.1.100). Catalysed by 3-oxoacyl-[acyl-carrier protein] reductase: AURMO_00893, AURMO_01742, AURMO_00965.
- Glutaryl-[acp] methyl ester => 3-Ketopimeloyl-[acp] methyl ester. Glutaryl-[acp] methyl ester + Malonyl-[acyl-carrier protein] <=> 3-Ketopimeloyl-[acp] methyl ester + CO2 + Acyl-carrier protein (R10119, EC 2.3.1.179). Catalysed by 3-oxoacyl-[acyl-carrier-protein] synthase II: AURMO_00720.
- 3-Ketopimeloyl-[acp] methyl ester => 3-Hydroxypimeloyl-[acp] methyl ester. 3-Ketopimeloyl-[acp] methyl ester + NADPH + H+ <=> 3-Hydroxypimeloyl-[acp] methyl ester + NADP+ (R10120, EC 1.1.1.100). Catalysed by 3-oxoacyl-[acyl-carrier protein] reductase: AURMO_00893, AURMO_01742, AURMO_00965.
- Biotin => Biotinyl-5'-AMP. ATP + Biotin <=> Diphosphate + Biotinyl-5'-AMP (R01074, EC 6.3.4.15). Catalysed by BirA family transcriptional regulator, biotin operon repressor / biotin---[acetyl-CoA-carboxylase] ligase: AURMO_00367.
- Biotinyl-5'-AMP => Holo-[carboxylase]. Biotinyl-5'-AMP + Apo-[carboxylase] <=> AMP + Holo-[carboxylase] (R05145, EC 6.3.4.15). Catalysed by BirA family transcriptional regulator, biotin operon repressor / biotin---[acetyl-CoA-carboxylase] ligase: AURMO_00367.

This pathway is Biotin metabolism - Aurantimicrobium photophilum.
KEGG pathway aum00780
Class: Metabolism > Metabolism of cofactors and vitamins
